L-proline biosynthesis in Ignicoccus hospitalis KIN4/I

Class: Amino-acid biosynthesis. Proteins placed by automatic annotation (unreviewed entries).

Sub-pathway: L-proline from L-glutamate 5-semialdehyde
Step 1 of 1: pyrroline-5-carboxylate reductase (EC 1.5.1.2). Genes: proC (Igni_0659, A8AA89)
  L-proline + NADP(+) = (S)-1-pyrroline-5-carboxylate + NADPH + 2 H(+) [RHEA:14109]
  L-proline + NAD(+) = (S)-1-pyrroline-5-carboxylate + NADH + 2 H(+) [RHEA:14105]
